Path2Models BMID000000141690: Retinol metabolism
Organism: Photorhabdus luminescens subsp. laumondii (strain TT01)
2 reactions and 1 gene.
The model assigns no subsystems; reactions are grouped by the KEGG pathway of their KEGG reaction, so a group may be only a fragment of its pathway. Arrows are two-way because the pipeline did not curate directions.

reaction | equation | compartment | EC | gene rule | PMID
MNXR4592_i: retinol:NAD+ oxidoreductase | H(+) + NADH(2-) + retinal <=> all-trans-retinol + NAD(+) | intracellular | 1.1.1.1, 1.1.1.105 | plu4332 | -
MNXR4593_i: retinol: NADP+ oxidoreductase | H(+) + retinal + NADPH <=> all-trans-retinol + NADP(+) | intracellular | 1.1.1.-, 1.1.1.105, 1.1.1.300 | plu4332 | -